UMP biosynthesis via de novo pathway in Mucilaginibacter polytrichastri

Class: Pyrimidine metabolism. Proteins placed by automatic annotation (unreviewed entries).

Sub-pathway: (S)-dihydroorotate from bicarbonate
Step 1 of 3: carbamoyl-phosphate synthase (glutamine-hydrolyzing) (EC 6.3.5.5); glutaminase (EC 3.5.1.2). Genes: carA (RG47T_0215, A0A1Q5ZSN7)
  hydrogencarbonate + L-glutamine + 2 ATP + H2O = carbamoyl phosphate + L-glutamate + 2 ADP + phosphate + 2 H(+) [RHEA:18633]
  L-glutamine + H2O = L-glutamate + NH4(+) [RHEA:15889]
Step 2 of 3: aspartate carbamoyltransferase (EC 2.1.3.2). Genes: pyrB (RG47T_3140, A0A1Q6A106)
  carbamoyl phosphate + L-aspartate = N-carbamoyl-L-aspartate + phosphate + H(+) [RHEA:20013]

Sub-pathway: orotate from (S)-dihydroorotate (quinone route)
Step 1 of 1: dihydroorotate dehydrogenase (quinone) (EC 1.3.5.2). Genes: pyrD (RG47T_0775, A0A1Q5ZU81)
  (S)-dihydroorotate + a quinone = orotate + a quinol [RHEA:30187]

Sub-pathway: UMP from orotate
Step 1 of 2: orotate phosphoribosyltransferase (EC 2.4.2.10). Genes: pyrE (RG47T_1220, A0A1Q5ZVH8)
  orotidine 5'-phosphate + diphosphate = orotate + 5-phospho-alpha-D-ribose 1-diphosphate [RHEA:10380]
Step 2 of 2: orotidine-5'-phosphate decarboxylase (EC 4.1.1.23). Genes: pyrF (RG47T_0934, A0A1Q5ZUX7)
  orotidine 5'-phosphate + H(+) = UMP + CO2 [RHEA:11596]
